Lyases: carbon-oxygen lyases (EC 4.2) in the metabolic network seed_Seed99287_12_796 of Salmonella typhimurium (strain LT2 / SGSC1412 / ATCC 700720)

- glycerol hydro-lyase (3-hydroxypropanal-forming) (rxn00768): glycerol => 3-hydroxypropanal + H2O [cytoplasm]. Genes: peg.2162. EC 4.2.1.30
- carbonate hydro-lyase (carbon-dioxide-forming) (rxn00102): hydrogencarbonate + H(+) <=> CO2 + H2O [cytoplasm]. Genes: peg.4901 or peg.181. EC 4.2.1.1
- D-erythro-1-(Imidazol-4-yl)glycerol 3-phosphate hydro-lyase (rxn02473): D-erythro-1-(imidazol-4-yl)glycerol 3-phosphate => 3-(imidazol-4-yl)-2-oxopropyl phosphate + H2O [cytoplasm]. Genes: peg.2196. EC 4.2.1.19
- glycerone-phosphate phosphate-lyase (methylglyoxal-forming) (rxn00748): dihydroxyacetone phosphate => methylglyoxal + phosphate [cytoplasm]. Genes: peg.1141. EC 4.2.3.3
- 5-aminolevulinate hydro-lyase (adding 5-aminolevulinate and cyclizing; porphobilinogen-forming) (rxn00029): 2 5-aminolevulinate => H(+) + porphobilinogen + 2 H2O [cytoplasm]. Genes: peg.394. EC 4.2.1.24
- (R,R)-tartrate hydro-lyase (oxaloacetate-forming) (rxn00245): (2R,3R)-tartrate => oxaloacetate + H2O [cytoplasm]. Genes: (peg.3555 and peg.3556) or (peg.792 and peg.794). EC 4.2.1.32
- O-phospho-L-homoserine phosphate-lyase (adding water;L-threonine-forming) (rxn01069): O-phospho-L-homoserine + H2O => L-threonine + phosphate [cytoplasm]. Genes: peg.3. EC 4.2.3.1
- Hydroxymethylbilane hydro-lyase(cyclizing) (rxn02264): uroporphyrinogen III + H2O <=> hydroxymethylbilane [cytoplasm]. Genes: peg.4154. EC 4.2.1.75
- (S)-3-Hydroxytetradecanoyl-CoA hydro-lyase (rxn03241): (2E)-tetradecenoyl-CoA + H2O <=> (3S)-hydroxytetradecanoyl-CoA [cytoplasm]. Genes: peg.2527 or peg.4202. EC 4.2.1.17
- Glycerol hydro-lyase (rxn00769): glycerol => (S)-lactaldehyde + H2O [cytoplasm]. Genes: peg.2162. EC 4.2.1.30
- 4-methyl-3-hydroxy-hexanoyl-ACP hydro-lyase (rxn05361): 4-methyl-3-hydroxy-hexanoyl-ACP <=> 4-methyl-trans-hex-2-enoyl-ACP + H2O [cytoplasm]. Genes: peg.240. EC 4.2.1.0
- 6-methyl-3-hydroxy-octanoyl-ACP hydro-lyase (rxn05365): 6-methyl-3-hydroxy-octanoyl-ACP <=> 6-methyl-trans-oct-2-enoyl-ACP + H2O [cytoplasm]. Genes: peg.240. EC 4.2.1.0
- 8-methyl-3-hydroxy-decanoyl-ACP hydro-lyase (rxn05369): 8-methyl-3-hydroxy-decanoyl-ACP <=> 8-methyl-trans-dec-2-enoyl-ACP + H2O [cytoplasm]. Genes: peg.240. EC 4.2.1.0
- 10-methyl-3-hydroxy-dodecanoyl-ACP hydro-lyase (rxn05373): 10-methyl-trans-dodec-2-enoyl-ACP + H2O <=> 10-methyl-3-hydroxy-dodecanoyl-ACP [cytoplasm]. Genes: peg.240. EC 4.2.1.0
- 12-methyl-3-hydroxy-tetra-decanoyl-ACP hydro-lyase (rxn05377): 12-methyl-trans-tetra-dec-2-enoyl-ACP + H2O <=> 12-methyl-3-hydroxy-tetra-decanoyl-ACP [cytoplasm]. Genes: peg.240. EC 4.2.1.0
- 14-methyl-3-hydroxy-hexa-decanoyl-ACP hydro-lyase (rxn05381): 14-methyl-trans-hexa-dec-2-enoyl-ACP + H2O <=> 14-methyl-3-hydroxy-hexa-decanoyl-ACP [cytoplasm]. Genes: peg.240. EC 4.2.1.0
- 5-methyl-3-hydroxy-hexanoyl-ACP hydro-lyase (rxn05386): 5-methyl-3-hydroxy-hexanoyl-ACP <=> 5-methyl-trans-hex-2-enoyl-ACP + H2O [cytoplasm]. Genes: peg.240. EC 4.2.1.0
- 7-methyl-3-hydroxy-octanoyl-ACP hydro-lyase (rxn05390): 7-methyl-3-hydroxy-octanoyl-ACP <=> 7-methyl-trans-oct-2-enoyl-ACP + H2O [cytoplasm]. Genes: peg.240. EC 4.2.1.0
- 9-methyl-3-hydroxy-decanoyl-ACP hydro-lyase (rxn05394): 9-methyl-3-hydroxy-decanoyl-ACP <=> 9-methyl-trans-dec-2-enoyl-ACP + H2O [cytoplasm]. Genes: peg.240. EC 4.2.1.0
- 11-methyl-3-hydroxy-dodecanoyl-ACP hydro-lyase (rxn05398): 11-methyl-trans-dodec-2-enoyl-ACP + H2O <=> 11-methyl-3-hydroxy-dodecanoyl-ACP [cytoplasm]. Genes: peg.240. EC 4.2.1.0
- 13-methyl-3-hydroxy-tetra-decanoyl-ACP hydro-lyase (rxn05402): 13-methyl-trans-tetra-dec-2-enoyl-ACP + H2O <=> 13-methyl-3-hydroxy-tetra-decanoyl-ACP [cytoplasm]. Genes: peg.240. EC 4.2.1.0
- 15-methyl-3-hydroxy-hexa-decanoyl-ACP hydro-lyase (rxn05406): 15-methyl-trans-hexa-dec-2-enoyl-ACP + H2O <=> 15-methyl-3-hydroxy-hexa-decanoyl-ACP [cytoplasm]. Genes: peg.240. EC 4.2.1.0
- 4-methyl-3-hydroxy-pentanoyl-ACP hydro-lyase (rxn05411): 4-methyl-3-hydroxy-pentanoyl-ACP <=> 4-methyl-trans-pent-2-enoyl-ACP + H2O [cytoplasm]. Genes: peg.240. EC 4.2.1.0
- 6-methyl-3-hydroxy-heptanoyl-ACP hydro-lyase (rxn05415): 6-methyl-3-hydroxy-heptanoyl-ACP <=> 6-methyl-trans-hept-2-enoyl-ACP + H2O [cytoplasm]. Genes: peg.240. EC 4.2.1.0
- 8-methyl-3-hydroxy-nonanoyl-ACP hydro-lyase (rxn05419): 8-methyl-3-hydroxy-nonanoyl-ACP <=> 8-methyl-trans-non-2-enoyl-ACP + H2O [cytoplasm]. Genes: peg.240. EC 4.2.1.0
- 10-methyl-3-hydroxy-undecanoyl-ACP hydro-lyase (rxn05423): 10-methyl-trans-undec-2-enoyl-ACP + H2O <=> 10-methyl-3-hydroxy-undecanoyl-ACP [cytoplasm]. Genes: peg.240. EC 4.2.1.0
- 12-methyl-3-hydroxy-tridecanoyl-ACP hydro-lyase (rxn05427): 12-methyl-trans-tridec-2-enoyl-ACP + H2O <=> 12-methyl-3-hydroxy-tridecanoyl-ACP [cytoplasm]. Genes: peg.240. EC 4.2.1.0
- 14-methyl-3-hydroxy-pentadecanoyl-ACP hydro-lyase (rxn05431): 14-methyl-trans-pentadec-2-enoyl-ACP + H2O <=> 14-methyl-3-hydroxy-pentadecanoyl-ACP [cytoplasm]. Genes: peg.240. EC 4.2.1.0
- trans-Octodec-2-enoyl-ACP hydro-lyase (rxn05462): 3-Hydroxyoctodecanoyl-ACP <=> trans-Octodec-2-enoyl-ACP + H2O [cytoplasm]. Genes: peg.240. EC 4.2.1.0
- (2S,3R)-3-Hydroxybutane-1,2,3-tricarboxylate hydro-lyase (rxn03061): (2S,3R)-3-hydroxybutane-1,2,3-tricarboxylate <=> 2-methyl-cis-aconitate + H2O [cytoplasm]. Genes: peg.1807. EC 4.2.1.99
- D-glucarate hydro-lyase (rxn07845): D-glucarate => 2-dehydro-3-deoxy-D-glucarate + H2O [cytoplasm]. Genes: peg.3132 and peg.3133. EC 4.2.1.40
- prephenate hydro-lyase (decarboxylating; phenylpyruvate-forming) (rxn01000): H(+) + prephenate => CO2 + 3-phenylpyruvate + H2O [cytoplasm]. Genes: peg.2811. EC 4.2.1.51
- CARNDETRU-RXN.c (rxn08258): (R)-carnitinyl-CoA <=> crotonobetainyl-CoA + H2O [cytoplasm]. Genes: peg.72. EC 4.2.1.149
- (S)-3-Hydroxyisobutyryl-CoA hydro-lyase (rxn02949): 2-methylpropenoyl-CoA + H2O <=> (R)-3-hydroxy-isobutanoyl-CoA [cytoplasm]. Genes: peg.2527 or peg.4202. EC 4.2.1.17
- R04132 (rxn02883): (4S)-4-hydroxy-2-oxoheptanedioate <=> (4Z)-2-oxohept-4-enedioate + H2O [cytoplasm]. Genes: peg.1169. EC 4.2.1.163
- CDPglucose 4,6-hydro-lyase (rxn01750): CDP-alpha-D-glucose => CDP-4-dehydro-6-deoxy-alpha-D-glucose + H2O [cytoplasm]. Genes: peg.2213. EC 4.2.1.45
- 2-Dehydro-3-deoxy-D-arabino-heptonate 7-phosphate phosphate-lyase (cyclyzing) (rxn02212): 7-phospho-2-dehydro-3-deoxy-D-arabino-heptonate => 3-dehydroquinate + phosphate [cytoplasm]. Genes: peg.3684. EC 4.2.3.4
- 3-Dehydroquinate hydro-lyase (rxn02213): 3-dehydroquinate => 3-dehydroshikimate + H2O [cytoplasm]. Genes: peg.1442. EC 4.2.1.10
- (S)-Hydroxyhexanoyl-CoA hydro-lyase (rxn03250): (2E)-hexenoyl-CoA + H2O <=> (3S)-hydroxyhexanoyl-CoA [cytoplasm]. Genes: peg.2527 or peg.4202. EC 4.2.1.17
- (S)-3-Hydroxydodecanoyl-CoA hydro-lyase (rxn02911): (2E)-dodecenoyl-CoA + H2O <=> (3S)-3-hydroxydodecanoyl-CoA [cytoplasm]. Genes: peg.2527 or peg.4202. EC 4.2.1.17
- citrate hydro-lyase (cis-aconitate-forming) (rxn00974): cis-aconitate + H2O <=> citrate [cytoplasm]. Genes: peg.168 or peg.1807. EC 4.2.1.3
- GDP-mannose 4,6-hydro-lyase (GDP-4-dehydro-6-deoxy-D-mannose-forming) (rxn00642): GDP-alpha-D-mannose => GDP-4-dehydro-alpha-D-rhamnose + H2O [cytoplasm]. Genes: peg.2231. EC 4.2.1.47
- isocitrate hydro-lyase (cis-aconitate-forming) (rxn01388): cis-aconitate + H2O <=> isocitrate(3-) [cytoplasm]. Genes: peg.168 or peg.1807. EC 4.2.1.3
- citrate hydroxymutase (rxn00973): citrate <=> isocitrate(3-) [cytoplasm]. Genes: peg.168 and peg.1807. EC 4.2.1.3
- 2-Hydroxybutane-1,2,3-tricarboxylate hydro-lyase (rxn03060): (2R,3S)-2-methylcitrate(3-) <=> 2-methyl-cis-aconitate + H2O [cytoplasm]. Genes: peg.392. EC 4.2.1.79
- (S)-3-Hydroxyhexadecanoyl-CoA hydro-lyase (rxn03240): (2E)-hexadecenoyl-CoA + H2O <=> (3S)-hydroxyhexadecanoyl-CoA [cytoplasm]. Genes: peg.2527 or peg.4202. EC 4.2.1.17
- 2-Isopropylmalate hydro-lyase (rxn02789): 2-isopropylmaleate + H2O <=> (2S)-2-isopropylmalate [cytoplasm]. Genes: (peg.116 and peg.117) or (peg.349 and peg.350). EC 4.2.1.33
- 3-Isopropylmalate hydro-lyase (rxn02811): 2-isopropylmaleate + H2O <=> (2R,3S)-3-isopropylmalate [cytoplasm]. Genes: (peg.116 and peg.117) or (peg.349 and peg.350). EC 4.2.1.33
- propane-1,2-diol hydro-lyase (rxn01709): propane-1,2-diol => propanal + H2O [cytoplasm]. Genes: peg.2162 and peg.2163 and peg.2164. EC 4.2.1.28
- D-altronate hydro-lyase (2-dehydro-3-deoxy-D-gluconate-forming) (rxn01122): D-altronate => 2-dehydro-3-deoxy-D-gluconate + H2O [cytoplasm]. Genes: peg.685 and peg.686. EC 4.2.1.7
- D-Galactonate hydro-lyase (rxn02173): D-galactonate => 2-dehydro-3-deoxy-D-galactonate + H2O [cytoplasm]. Genes: peg.4053. EC 4.2.1.6
- D-mannonate hydro-lyase (rxn03885): D-mannonate => 2-dehydro-3-deoxy-D-gluconate + H2O [cytoplasm]. Genes: peg.3323. EC 4.2.1.8
- galactarate hydro-lyase (5-dehydro-4-deoxy-D-glucarate-forming) (rxn03887): galactarate => 5-dehydro-4-deoxy-D-glucarate + H2O [cytoplasm]. Genes: peg.3449. EC 4.2.1.42
- dTDPglucose 4,6-hydro-lyase (rxn01997): dTDP-alpha-D-glucose => dTDP-4-dehydro-6-deoxy-alpha-D-glucose + H2O [cytoplasm]. Genes: peg.2219 or peg.4143. EC 4.2.1.46
- D-Glucarate hydro-lyase (rxn01989): D-glucarate => 5-dehydro-4-deoxy-D-glucarate + H2O [cytoplasm]. Genes: peg.3132 and peg.3133. EC 4.2.1.40
- L-serine hydro-lyase [adding 1-C-(indol-3-yl)glycerol 3-phosphate; L-tryptophan and glyceraldehyde-3-phosphate-forming] (rxn01964): L-tryptophan + D-glyceraldehyde 3-phosphate + H2O <=> (1S,2R)-1-C-(indol-3-yl)glycerol 3-phosphate + L-serine [cytoplasm]. Genes: peg.1822 and peg.1823. EC 4.2.1.20
- L-serine hydro-lyase (adding indole; L-tryptophan-forming) (rxn00474): L-tryptophan + H2O <=> indole + L-serine [cytoplasm]. Genes: peg.1822 and peg.1823. EC 4.2.1.20
- (1R,6R)-6-hydroxy-2-succinylcyclohexa-2,4-diene-1-carboxylate hydrolyase (2-succinylbenzoate-forming) (rxn02832): (1R,6R)-6-hydroxy-2-succinyl-cyclohexa-2,4-diene-1-carboxylate => 2-succinylbenzoate + H2O [cytoplasm]. Genes: peg.2441. EC 4.2.1.113
- 2-succinyl-6-hydroxy-2,4-cyclohexadiene-1-carboxylate synthase (rxn11703): 5-enolpyruvoyl-6-hydroxy-2-succinyl-cyclohex-3-ene-1-carboxylate => (1R,6R)-6-hydroxy-2-succinyl-cyclohexa-2,4-diene-1-carboxylate + pyruvate [cytoplasm]. Genes: peg.2443. EC 4.2.99.20
- (S)-Hydroxyoctanoyl-CoA hydro-lyase (rxn03247): (2E)-octenoyl-CoA + H2O <=> (3S)-hydroxyoctanoyl-CoA [cytoplasm]. Genes: peg.2527 or peg.4202. EC 4.2.1.17
- (S)-Hydroxydecanoyl-CoA hydro-lyase (rxn03245): (3S)-hydroxydecanoyl-CoA <=> (2E)-decenoyl-CoA + H2O [cytoplasm]. Genes: peg.2527 or peg.4202. EC 4.2.1.17
- 2,4,6/3,5-Pentahydroxycyclohexanone hydro-lyase (rxn02007): scyllo-inosose => 3D-3,5/4-trihydroxycyclohexane-1,2-dione + H2O [cytoplasm]. Genes: peg.4652. EC 4.2.1.44
- uracil hydro-lyase (adding D-ribose 5-phosphate;pseudouridine-5'-phosphate-forming) (rxn00776): alpha-D-ribofuranose 5-phosphate + Uracil <=> 2 H(+) + psi-UMP + H2O [cytoplasm]. Genes: (peg.1255 and peg.1308 and peg.1816 and peg.2354 and peg.2808 and peg.99) or (peg.2507 and peg.3483). EC 4.2.1.70
- (R)-2,3-Dihydroxy-3-methylpentanoate hydro-lyase (rxn03437): (2R,3R)-2,3-dihydroxy-3-methylpentanoate => (S)-3-methyl-2-oxopentanoate + H2O [cytoplasm]. Genes: peg.4126. EC 4.2.1.9
- (2S,3S)-3-Hydroxy-2-methylbutanoyl-CoA hydro-liase (rxn02934): (2E)-2-methylbut-2-enoyl-CoA + H2O <=> (2S,3S)-3-hydroxy-2-methylbutanoyl-CoA [cytoplasm]. Genes: peg.2527 or peg.4202. EC 4.2.1.17
- 4,5-Dihydro-4-oxo-5-imidazolepropanoate hydro-lyase (rxn02085): trans-urocanate + H(+) + H2O <=> 3-(4-oxo-4,5-dihydro-1H-imidazol-5-yl)propanoic acid [cytoplasm]. Genes: peg.823 and peg.824. EC 4.2.1.49
- (S)-3-Hydroxybutanoyl-CoA hydro-lyase (rxn02167): (3S)-3-hydroxybutanoyl-CoA <=> (2E)-butenoyl-CoA + H2O [cytoplasm]. Genes: peg.2527 or peg.4202. EC 4.2.1.17
- 6-Phospho-D-gluconate hydro-lyase(2-dehydro-3-deoxy-6-phospho-D-gluconate-forming) (rxn01477): 6-phospho-D-gluconate => 2-dehydro-3-deoxy-6-phospho-D-gluconate + H2O [cytoplasm]. Genes: peg.1998. EC 4.2.1.12
- (S)-malate hydro-lyase (fumarate-forming) (rxn00799): (S)-malate <=> fumarate + H2O [cytoplasm]. Genes: peg.4522 or (peg.1550 and peg.1551) or peg.792. EC 4.2.1.2
- O-Phospho-4-hydroxy-L-threonine phospho-lyase (adding water) (rxn03446): 4-(phosphooxy)-L-threonine + H2O => 4-hydroxy-L-threonine + phosphate [cytoplasm]. Genes: peg.3. EC 4.2.3.1
- L-arogenate hydro-lyase (decarboxylating; L-phenylalanine-forming) (rxn00490): H(+) + L-arogenate => CO2 + L-phenylalanine + H2O [cytoplasm]. EC 4.2.1.51, 4.2.1.91
- 5-O-(1-Carboxyvinyl)-3-phosphoshikimate phosphate-lyase (chorismate-forming) (rxn01255): 5-O-(1-carboxyvinyl)-3-phosphoshikimate => chorismate + phosphate [cytoplasm]. Genes: peg.2523. EC 4.2.3.5
- 2,3-Dihydroxy-3-methylbutanoate hydro-lyase (rxn00898): (2R)-2,3-dihydroxy-3-methylbutanoate => 3-methyl-2-oxobutanoate + H2O [cytoplasm]. Genes: peg.4126. EC 4.2.1.9
- 2-phospho-D-glycerate hydro-lyase (phosphoenolpyruvate-forming) (rxn00459): (2R)-2-phosphoglycerate <=> phosphoenolpyruvate + H2O [cytoplasm]. Genes: peg.3122. EC 4.2.1.11
